Pathway: RNA polymerase - Urbifossiella limnaea
KEGG pathway uli03020
Organism: Urbifossiella limnaea (Prokaryotes > Bacteria > Planctomycetota > Urbifossiella)
Genes are placed on KEGG's reference pathway by orthology. The organism may not use every step.
Only part of this genome's gene assignments is listed here.
Class: Genetic Information Processing > Transcription

Genes:
rpoA_1 (ETAA1_21410): DNA-directed RNA polymerase subunit alpha [K03040; EC 2.7.7.6]
rpoA_2 (ETAA1_30320): DNA-directed RNA polymerase subunit alpha [K03040; EC 2.7.7.6]
rpoB (ETAA1_22710): DNA-directed RNA polymerase subunit beta [K03043; EC 2.7.7.6]
rpoC (ETAA1_22720): DNA-directed RNA polymerase subunit beta' [K03046; EC 2.7.7.6]
ETAA1_23460: hypothetical protein [K03048]
rpoZ (ETAA1_43910): DNA-directed RNA polymerase subunit omega [K03060; EC 2.7.7.6]
